Proline degradation in Mycobacterium avium sub paratuberculosis K-10

Genome GCF_000007865.1 (Actinomycetota); 2 of 2 orthologous groups present.

- AdhE, Succinate-semialdehyde dehydrogenase (COG1012; EC 1.2.1.16): MAP_RS03065 (WP_003875763.1, 489 aa), MAP_RS03865 (WP_010948959.1, 523 aa), MAP_RS08425 (WP_015632651.1, 484 aa), MAP_RS10580 (WP_003878250.1, 468 aa), MAP_RS11920 (WP_015632618.1, 488 aa), MAP_RS13180 (WP_003875492.1, 486 aa), MAP_RS13230 (WP_003875482.1, 546 aa), MAP_RS14225 (WP_003875281.1, 487 aa), MAP_RS14990 (WP_003875122.1, 455 aa), MAP_RS17545 (WP_003874510.1, 509 aa), MAP_RS17965 (WP_040963275.1, 457 aa), MAP_RS18055 (WP_003874259.1, 478 aa), MAP_RS18320 (WP_016705823.1, 474 aa), MAP_RS18780 (WP_010950057.1, 493 aa), MAP_RS18835 (WP_003874063.1, 472 aa), MAP_RS20270 (WP_003873756.1, 507 aa), MAP_RS21625 (WP_003873462.1, 506 aa)
- PutA, Proline dehydrogenase (COG0506; EC 1.5.5.2): MAP_RS13225 (WP_003875483.1, 320 aa)
